ecModel (Yeast-Species-GEMs, ec_Kluyveromyces_marxianus_GEM): Glycerolipid metabolism (part 5 of 5)
Organism: Kluyveromyces marxianus
572 reactions and 29 genes.

- 1.7738e-06 prot_W0T3Z8 [cytoplasm] + pmet_r_3280 [lipid particle] -> H+ [lipid particle] + palmitate [lipid particle] + diglyceride (1-16:0, 2-18:1) [lipid particle]. TAG lipase (1-16:0, 2-18:1, 3-16:0), lipid particle (No3), encoded by TGL3 [W0T3Z8_KLUMD].
- palmitoyl-CoA + diglyceride (1-16:1, 2-16:1) -> coenzyme A + triglyceride (1-16:1, 2-16:1, 3-16:0) in the lipid particle. diacylglycerol acyltransferase (1-16:1, 2-16:1, 3-16:0), lipid particle (EC 2.3.1.20, 2.3.1.22), encoded by DGA1 [W0T776_KLUMD].
- triglyceride (1-16:1, 2-16:1, 3-16:0) + H2O -> pmet_r_3268 in the lipid particle. TAG lipase (1-16:1, 2-16:1, 3-16:0), lipid particle (arm), encoded by LDH1 [W0T5P9_KLUMD] or TGL4 [W0T7F0_KLUMD] or TGL3 [W0T3Z8_KLUMD] or TGL5 [YOR081C].
- 1.7738e-06 prot_W0T5P9 [cytoplasm] + pmet_r_3268 [lipid particle] -> H+ [lipid particle] + palmitate [lipid particle] + diglyceride (1-16:1, 2-16:1) [lipid particle]. TAG lipase (1-16:1, 2-16:1, 3-16:0), lipid particle (No1), encoded by LDH1 [W0T5P9_KLUMD].
- palmitoleoyl-CoA(4-) + diglyceride (1-16:1, 2-16:1) -> coenzyme A + triglyceride (1-16:1, 2-16:1, 3-16:1) in the lipid particle. diacylglycerol acyltransferase (1-16:1, 2-16:1, 3-16:1), lipid particle (EC 2.3.1.20, 2.3.1.22), encoded by DGA1 [W0T776_KLUMD].
- triglyceride (1-16:1, 2-16:1, 3-16:1) + H2O -> pmet_r_3269 in the lipid particle. TAG lipase (1-16:1, 2-16:1, 3-16:1), lipid particle (arm), encoded by LDH1 [W0T5P9_KLUMD] or TGL4 [W0T7F0_KLUMD] or TGL3 [W0T3Z8_KLUMD] or TGL5 [YOR081C].
- 1.7738e-06 prot_W0T5P9 [cytoplasm] + pmet_r_3269 [lipid particle] -> H+ [lipid particle] + palmitoleate [lipid particle] + diglyceride (1-16:1, 2-16:1) [lipid particle]. TAG lipase (1-16:1, 2-16:1, 3-16:1), lipid particle (No1), encoded by LDH1 [W0T5P9_KLUMD].
- stearoyl-CoA + diglyceride (1-16:1, 2-16:1) -> coenzyme A + triglyceride (1-16:1, 2-16:1, 3-18:0) in the lipid particle. diacylglycerol acyltransferase (1-16:1, 2-16:1, 3-18:0), lipid particle (EC 2.3.1.20, 2.3.1.22), encoded by DGA1 [W0T776_KLUMD].
- triglyceride (1-16:1, 2-16:1, 3-18:0) + H2O -> pmet_r_3270 in the lipid particle. TAG lipase (1-16:1, 2-16:1, 3-18:0), lipid particle (arm), encoded by LDH1 [W0T5P9_KLUMD] or TGL4 [W0T7F0_KLUMD] or TGL3 [W0T3Z8_KLUMD] or TGL5 [YOR081C].
- 1.7738e-06 prot_W0T5P9 [cytoplasm] + pmet_r_3270 [lipid particle] -> H+ [lipid particle] + stearate [lipid particle] + diglyceride (1-16:1, 2-16:1) [lipid particle]. TAG lipase (1-16:1, 2-16:1, 3-18:0), lipid particle (No1), encoded by LDH1 [W0T5P9_KLUMD].
- oleoyl-CoA + diglyceride (1-16:1, 2-16:1) -> coenzyme A + triglyceride (1-16:1, 2-16:1, 3-18:1) in the lipid particle. diacylglycerol acyltransferase (1-16:1, 2-16:1, 3-18:1), lipid particle (EC 2.3.1.20, 2.3.1.22), encoded by DGA1 [W0T776_KLUMD].
- triglyceride (1-16:1, 2-16:1, 3-18:1) + H2O -> pmet_r_3271 in the lipid particle. TAG lipase (1-16:1, 2-16:1, 3-18:1), lipid particle (arm), encoded by LDH1 [W0T5P9_KLUMD] or TGL4 [W0T7F0_KLUMD] or TGL3 [W0T3Z8_KLUMD] or TGL5 [YOR081C].
- 1.7738e-06 prot_W0T5P9 [cytoplasm] + pmet_r_3271 [lipid particle] -> H+ [lipid particle] + oleate [lipid particle] + diglyceride (1-16:1, 2-16:1) [lipid particle]. TAG lipase (1-16:1, 2-16:1, 3-18:1), lipid particle (No1), encoded by LDH1 [W0T5P9_KLUMD].
- diglyceride (1-16:1, 2-16:1) + H2O -> H+ + palmitoleate + 1-monoglyceride (16:1) in the lipid particle. DAG lipase (1-16:1, 2-16:1), lipid particle (EC 3.1.1.3), encoded by ATG15 [W0TCI5_KLUMD] or TGL3 [W0T3Z8_KLUMD].
- H2O + 1-monoglyceride (16:1) -> H+ + palmitoleate + glycerol in the lipid particle. MAG lipase (1-16:1), lipid particle (EC 3.1.1.23), encoded by YJU3 [W0TDJ9_KLUMD].
- 1.7738e-06 prot_W0T7F0 [cytoplasm] + pmet_r_3271 [lipid particle] -> H+ [lipid particle] + oleate [lipid particle] + diglyceride (1-16:1, 2-16:1) [lipid particle]. TAG lipase (1-16:1, 2-16:1, 3-18:1), lipid particle (No2), encoded by TGL4 [W0T7F0_KLUMD].
- 1.7738e-06 prot_W0T3Z8 [cytoplasm] + pmet_r_3271 [lipid particle] -> H+ [lipid particle] + oleate [lipid particle] + diglyceride (1-16:1, 2-16:1) [lipid particle]. TAG lipase (1-16:1, 2-16:1, 3-18:1), lipid particle (No3), encoded by TGL3 [W0T3Z8_KLUMD].
- 1.7738e-06 prot_W0T7F0 [cytoplasm] + pmet_r_3270 [lipid particle] -> H+ [lipid particle] + stearate [lipid particle] + diglyceride (1-16:1, 2-16:1) [lipid particle]. TAG lipase (1-16:1, 2-16:1, 3-18:0), lipid particle (No2), encoded by TGL4 [W0T7F0_KLUMD].
- 1.7738e-06 prot_W0T3Z8 [cytoplasm] + pmet_r_3270 [lipid particle] -> H+ [lipid particle] + stearate [lipid particle] + diglyceride (1-16:1, 2-16:1) [lipid particle]. TAG lipase (1-16:1, 2-16:1, 3-18:0), lipid particle (No3), encoded by TGL3 [W0T3Z8_KLUMD].
- 1.7738e-06 prot_W0T7F0 [cytoplasm] + pmet_r_3269 [lipid particle] -> H+ [lipid particle] + palmitoleate [lipid particle] + diglyceride (1-16:1, 2-16:1) [lipid particle]. TAG lipase (1-16:1, 2-16:1, 3-16:1), lipid particle (No2), encoded by TGL4 [W0T7F0_KLUMD].
- 1.7738e-06 prot_W0T3Z8 [cytoplasm] + pmet_r_3269 [lipid particle] -> H+ [lipid particle] + palmitoleate [lipid particle] + diglyceride (1-16:1, 2-16:1) [lipid particle]. TAG lipase (1-16:1, 2-16:1, 3-16:1), lipid particle (No3), encoded by TGL3 [W0T3Z8_KLUMD].
- 1.7738e-06 prot_W0T7F0 [cytoplasm] + pmet_r_3268 [lipid particle] -> H+ [lipid particle] + palmitate [lipid particle] + diglyceride (1-16:1, 2-16:1) [lipid particle]. TAG lipase (1-16:1, 2-16:1, 3-16:0), lipid particle (No2), encoded by TGL4 [W0T7F0_KLUMD].
- 1.7738e-06 prot_W0T3Z8 [cytoplasm] + pmet_r_3268 [lipid particle] -> H+ [lipid particle] + palmitate [lipid particle] + diglyceride (1-16:1, 2-16:1) [lipid particle]. TAG lipase (1-16:1, 2-16:1, 3-16:0), lipid particle (No3), encoded by TGL3 [W0T3Z8_KLUMD].
- palmitoyl-CoA + diglyceride (1-16:1, 2-18:1) -> coenzyme A + triglyceride (1-16:1, 2-18:1, 3-16:0) in the lipid particle. diacylglycerol acyltransferase (1-16:1, 2-18:1, 3-16:0), lipid particle (EC 2.3.1.20, 2.3.1.22), encoded by DGA1 [W0T776_KLUMD].
- triglyceride (1-16:1, 2-18:1, 3-16:0) + H2O -> pmet_r_3284 in the lipid particle. TAG lipase (1-16:1, 2-18:1, 3-16:0), lipid particle (arm), encoded by LDH1 [W0T5P9_KLUMD] or TGL4 [W0T7F0_KLUMD] or TGL3 [W0T3Z8_KLUMD] or TGL5 [YOR081C].
- 1.7738e-06 prot_W0T5P9 [cytoplasm] + pmet_r_3284 [lipid particle] -> H+ [lipid particle] + palmitate [lipid particle] + diglyceride (1-16:1, 2-18:1) [lipid particle]. TAG lipase (1-16:1, 2-18:1, 3-16:0), lipid particle (No1), encoded by LDH1 [W0T5P9_KLUMD].
- palmitoleoyl-CoA(4-) + diglyceride (1-16:1, 2-18:1) -> coenzyme A + triglyceride (1-16:1, 2-18:1, 3-16:1) in the lipid particle. diacylglycerol acyltransferase (1-16:1, 2-18:1, 3-16:1), lipid particle (EC 2.3.1.20, 2.3.1.22), encoded by DGA1 [W0T776_KLUMD].
- triglyceride (1-16:1, 2-18:1, 3-16:1) + H2O -> pmet_r_3285 in the lipid particle. TAG lipase (1-16:1, 2-18:1, 3-16:1), lipid particle (arm), encoded by LDH1 [W0T5P9_KLUMD] or TGL4 [W0T7F0_KLUMD] or TGL3 [W0T3Z8_KLUMD] or TGL5 [YOR081C].
- 1.7738e-06 prot_W0T5P9 [cytoplasm] + pmet_r_3285 [lipid particle] -> H+ [lipid particle] + palmitoleate [lipid particle] + diglyceride (1-16:1, 2-18:1) [lipid particle]. TAG lipase (1-16:1, 2-18:1, 3-16:1), lipid particle (No1), encoded by LDH1 [W0T5P9_KLUMD].
- stearoyl-CoA + diglyceride (1-16:1, 2-18:1) -> coenzyme A + triglyceride (1-16:1, 2-18:1, 3-18:0) in the lipid particle. diacylglycerol acyltransferase (1-16:1, 2-18:1, 3-18:0), lipid particle (EC 2.3.1.20, 2.3.1.22), encoded by DGA1 [W0T776_KLUMD].
- triglyceride (1-16:1, 2-18:1, 3-18:0) + H2O -> pmet_r_3286 in the lipid particle. TAG lipase (1-16:1, 2-18:1, 3-18:0), lipid particle (arm), encoded by LDH1 [W0T5P9_KLUMD] or TGL4 [W0T7F0_KLUMD] or TGL3 [W0T3Z8_KLUMD] or TGL5 [YOR081C].
- 1.7738e-06 prot_W0T5P9 [cytoplasm] + pmet_r_3286 [lipid particle] -> H+ [lipid particle] + stearate [lipid particle] + diglyceride (1-16:1, 2-18:1) [lipid particle]. TAG lipase (1-16:1, 2-18:1, 3-18:0), lipid particle (No1), encoded by LDH1 [W0T5P9_KLUMD].
- oleoyl-CoA + diglyceride (1-16:1, 2-18:1) -> coenzyme A + triglyceride (1-16:1, 2-18:1, 3-18:1) in the lipid particle. diacylglycerol acyltransferase (1-16:1, 2-18:1, 3-18:1), lipid particle (EC 2.3.1.20, 2.3.1.22), encoded by DGA1 [W0T776_KLUMD].
- triglyceride (1-16:1, 2-18:1, 3-18:1) + H2O -> pmet_r_3287 in the lipid particle. TAG lipase (1-16:1, 2-18:1, 3-18:1), lipid particle (arm), encoded by LDH1 [W0T5P9_KLUMD] or TGL4 [W0T7F0_KLUMD] or TGL3 [W0T3Z8_KLUMD] or TGL5 [YOR081C].
- 1.7738e-06 prot_W0T5P9 [cytoplasm] + pmet_r_3287 [lipid particle] -> H+ [lipid particle] + oleate [lipid particle] + diglyceride (1-16:1, 2-18:1) [lipid particle]. TAG lipase (1-16:1, 2-18:1, 3-18:1), lipid particle (No1), encoded by LDH1 [W0T5P9_KLUMD].
- diglyceride (1-16:1, 2-18:1) + H2O -> H+ + oleate + 1-monoglyceride (16:1) in the lipid particle. DAG lipase (1-16:1, 2-18:1), lipid particle (EC 3.1.1.3), encoded by TGL3 [W0T3Z8_KLUMD].
- 1.7738e-06 prot_W0T7F0 [cytoplasm] + pmet_r_3287 [lipid particle] -> H+ [lipid particle] + oleate [lipid particle] + diglyceride (1-16:1, 2-18:1) [lipid particle]. TAG lipase (1-16:1, 2-18:1, 3-18:1), lipid particle (No2), encoded by TGL4 [W0T7F0_KLUMD].
- 1.7738e-06 prot_W0T3Z8 [cytoplasm] + pmet_r_3287 [lipid particle] -> H+ [lipid particle] + oleate [lipid particle] + diglyceride (1-16:1, 2-18:1) [lipid particle]. TAG lipase (1-16:1, 2-18:1, 3-18:1), lipid particle (No3), encoded by TGL3 [W0T3Z8_KLUMD].
- 1.7738e-06 prot_W0T7F0 [cytoplasm] + pmet_r_3286 [lipid particle] -> H+ [lipid particle] + stearate [lipid particle] + diglyceride (1-16:1, 2-18:1) [lipid particle]. TAG lipase (1-16:1, 2-18:1, 3-18:0), lipid particle (No2), encoded by TGL4 [W0T7F0_KLUMD].
- 1.7738e-06 prot_W0T3Z8 [cytoplasm] + pmet_r_3286 [lipid particle] -> H+ [lipid particle] + stearate [lipid particle] + diglyceride (1-16:1, 2-18:1) [lipid particle]. TAG lipase (1-16:1, 2-18:1, 3-18:0), lipid particle (No3), encoded by TGL3 [W0T3Z8_KLUMD].
- 1.7738e-06 prot_W0T7F0 [cytoplasm] + pmet_r_3285 [lipid particle] -> H+ [lipid particle] + palmitoleate [lipid particle] + diglyceride (1-16:1, 2-18:1) [lipid particle]. TAG lipase (1-16:1, 2-18:1, 3-16:1), lipid particle (No2), encoded by TGL4 [W0T7F0_KLUMD].
- 1.7738e-06 prot_W0T3Z8 [cytoplasm] + pmet_r_3285 [lipid particle] -> H+ [lipid particle] + palmitoleate [lipid particle] + diglyceride (1-16:1, 2-18:1) [lipid particle]. TAG lipase (1-16:1, 2-18:1, 3-16:1), lipid particle (No3), encoded by TGL3 [W0T3Z8_KLUMD].
- 1.7738e-06 prot_W0T7F0 [cytoplasm] + pmet_r_3284 [lipid particle] -> H+ [lipid particle] + palmitate [lipid particle] + diglyceride (1-16:1, 2-18:1) [lipid particle]. TAG lipase (1-16:1, 2-18:1, 3-16:0), lipid particle (No2), encoded by TGL4 [W0T7F0_KLUMD].
- 1.7738e-06 prot_W0T3Z8 [cytoplasm] + pmet_r_3284 [lipid particle] -> H+ [lipid particle] + palmitate [lipid particle] + diglyceride (1-16:1, 2-18:1) [lipid particle]. TAG lipase (1-16:1, 2-18:1, 3-16:0), lipid particle (No3), encoded by TGL3 [W0T3Z8_KLUMD].
- palmitoyl-CoA + diglyceride (1-18:0, 2-16:1) -> coenzyme A + triglyceride (1-18:0, 2-16:1, 3-16:0) in the lipid particle. diacylglycerol acyltransferase (1-18:0, 2-16:1, 3-16:0), lipid particle (EC 2.3.1.20, 2.3.1.22), encoded by DGA1 [W0T776_KLUMD].
- triglyceride (1-18:0, 2-16:1, 3-16:0) + H2O -> pmet_r_3272 in the lipid particle. TAG lipase (1-18:0, 2-16:1, 3-16:0), lipid particle (arm), encoded by LDH1 [W0T5P9_KLUMD] or TGL4 [W0T7F0_KLUMD] or TGL3 [W0T3Z8_KLUMD] or TGL5 [YOR081C].
- 1.7738e-06 prot_W0T5P9 [cytoplasm] + pmet_r_3272 [lipid particle] -> H+ [lipid particle] + palmitate [lipid particle] + diglyceride (1-18:0, 2-16:1) [lipid particle]. TAG lipase (1-18:0, 2-16:1, 3-16:0), lipid particle (No1), encoded by LDH1 [W0T5P9_KLUMD].
- palmitoleoyl-CoA(4-) + diglyceride (1-18:0, 2-16:1) -> coenzyme A + triglyceride (1-18:0, 2-16:1, 3-16:1) in the lipid particle. diacylglycerol acyltransferase (1-18:0, 2-16:1, 3-16:1), lipid particle (EC 2.3.1.20, 2.3.1.22), encoded by DGA1 [W0T776_KLUMD].
- triglyceride (1-18:0, 2-16:1, 3-16:1) + H2O -> pmet_r_3273 in the lipid particle. TAG lipase (1-18:0, 2-16:1, 3-16:1), lipid particle (arm), encoded by LDH1 [W0T5P9_KLUMD] or TGL4 [W0T7F0_KLUMD] or TGL3 [W0T3Z8_KLUMD] or TGL5 [YOR081C].
- 1.7738e-06 prot_W0T5P9 [cytoplasm] + pmet_r_3273 [lipid particle] -> H+ [lipid particle] + palmitoleate [lipid particle] + diglyceride (1-18:0, 2-16:1) [lipid particle]. TAG lipase (1-18:0, 2-16:1, 3-16:1), lipid particle (No1), encoded by LDH1 [W0T5P9_KLUMD].
- stearoyl-CoA + diglyceride (1-18:0, 2-16:1) -> coenzyme A + triglyceride (1-18:0, 2-16:1, 3-18:0) in the lipid particle. diacylglycerol acyltransferase (1-18:0, 2-16:1, 3-18:0), lipid particle (EC 2.3.1.20, 2.3.1.22), encoded by DGA1 [W0T776_KLUMD].
- triglyceride (1-18:0, 2-16:1, 3-18:0) + H2O -> pmet_r_3274 in the lipid particle. TAG lipase (1-18:0, 2-16:1, 3-18:0), lipid particle (arm), encoded by LDH1 [W0T5P9_KLUMD] or TGL4 [W0T7F0_KLUMD] or TGL3 [W0T3Z8_KLUMD] or TGL5 [YOR081C].
- 1.7738e-06 prot_W0T5P9 [cytoplasm] + pmet_r_3274 [lipid particle] -> H+ [lipid particle] + stearate [lipid particle] + diglyceride (1-18:0, 2-16:1) [lipid particle]. TAG lipase (1-18:0, 2-16:1, 3-18:0), lipid particle (No1), encoded by LDH1 [W0T5P9_KLUMD].
- oleoyl-CoA + diglyceride (1-18:0, 2-16:1) -> coenzyme A + triglyceride (1-18:0, 2-16:1, 3-18:1) in the lipid particle. diacylglycerol acyltransferase (1-18:0, 2-16:1, 3-18:1), lipid particle (EC 2.3.1.20, 2.3.1.22), encoded by DGA1 [W0T776_KLUMD].
- triglyceride (1-18:0, 2-16:1, 3-18:1) + H2O -> pmet_r_3275 in the lipid particle. TAG lipase (1-18:0, 2-16:1, 3-18:1), lipid particle (arm), encoded by LDH1 [W0T5P9_KLUMD] or TGL4 [W0T7F0_KLUMD] or TGL3 [W0T3Z8_KLUMD] or TGL5 [YOR081C].
- 1.7738e-06 prot_W0T5P9 [cytoplasm] + pmet_r_3275 [lipid particle] -> H+ [lipid particle] + oleate [lipid particle] + diglyceride (1-18:0, 2-16:1) [lipid particle]. TAG lipase (1-18:0, 2-16:1, 3-18:1), lipid particle (No1), encoded by LDH1 [W0T5P9_KLUMD].
- diglyceride (1-18:0, 2-16:1) + H2O -> H+ + palmitoleate + 1-monoglyceride (18:0) in the lipid particle. DAG lipase (1-18:0, 2-16:1), lipid particle (EC 3.1.1.3), encoded by TGL3 [W0T3Z8_KLUMD].
- H2O + 1-monoglyceride (18:0) -> H+ + stearate + glycerol in the lipid particle. MAG lipase (1-18:0), lipid particle (EC 3.1.1.23), encoded by YJU3 [W0TDJ9_KLUMD].
- 1.7738e-06 prot_W0T7F0 [cytoplasm] + pmet_r_3275 [lipid particle] -> H+ [lipid particle] + oleate [lipid particle] + diglyceride (1-18:0, 2-16:1) [lipid particle]. TAG lipase (1-18:0, 2-16:1, 3-18:1), lipid particle (No2), encoded by TGL4 [W0T7F0_KLUMD].
- 1.7738e-06 prot_W0T3Z8 [cytoplasm] + pmet_r_3275 [lipid particle] -> H+ [lipid particle] + oleate [lipid particle] + diglyceride (1-18:0, 2-16:1) [lipid particle]. TAG lipase (1-18:0, 2-16:1, 3-18:1), lipid particle (No3), encoded by TGL3 [W0T3Z8_KLUMD].
- 1.7738e-06 prot_W0T7F0 [cytoplasm] + pmet_r_3274 [lipid particle] -> H+ [lipid particle] + stearate [lipid particle] + diglyceride (1-18:0, 2-16:1) [lipid particle]. TAG lipase (1-18:0, 2-16:1, 3-18:0), lipid particle (No2), encoded by TGL4 [W0T7F0_KLUMD].
- 1.7738e-06 prot_W0T3Z8 [cytoplasm] + pmet_r_3274 [lipid particle] -> H+ [lipid particle] + stearate [lipid particle] + diglyceride (1-18:0, 2-16:1) [lipid particle]. TAG lipase (1-18:0, 2-16:1, 3-18:0), lipid particle (No3), encoded by TGL3 [W0T3Z8_KLUMD].
- 1.7738e-06 prot_W0T7F0 [cytoplasm] + pmet_r_3273 [lipid particle] -> H+ [lipid particle] + palmitoleate [lipid particle] + diglyceride (1-18:0, 2-16:1) [lipid particle]. TAG lipase (1-18:0, 2-16:1, 3-16:1), lipid particle (No2), encoded by TGL4 [W0T7F0_KLUMD].
- 1.7738e-06 prot_W0T3Z8 [cytoplasm] + pmet_r_3273 [lipid particle] -> H+ [lipid particle] + palmitoleate [lipid particle] + diglyceride (1-18:0, 2-16:1) [lipid particle]. TAG lipase (1-18:0, 2-16:1, 3-16:1), lipid particle (No3), encoded by TGL3 [W0T3Z8_KLUMD].
- 1.7738e-06 prot_W0T7F0 [cytoplasm] + pmet_r_3272 [lipid particle] -> H+ [lipid particle] + palmitate [lipid particle] + diglyceride (1-18:0, 2-16:1) [lipid particle]. TAG lipase (1-18:0, 2-16:1, 3-16:0), lipid particle (No2), encoded by TGL4 [W0T7F0_KLUMD].
- 1.7738e-06 prot_W0T3Z8 [cytoplasm] + pmet_r_3272 [lipid particle] -> H+ [lipid particle] + palmitate [lipid particle] + diglyceride (1-18:0, 2-16:1) [lipid particle]. TAG lipase (1-18:0, 2-16:1, 3-16:0), lipid particle (No3), encoded by TGL3 [W0T3Z8_KLUMD].
- palmitoyl-CoA + diglyceride (1-18:0, 2-18:1) -> coenzyme A + triglyceride (1-18:0, 2-18:1, 3-16:0) in the lipid particle. diacylglycerol acyltransferase (1-18:0, 2-18:1, 3-16:0), lipid particle (EC 2.3.1.20, 2.3.1.22), encoded by DGA1 [W0T776_KLUMD].
- triglyceride (1-18:0, 2-18:1, 3-16:0) + H2O -> pmet_r_3288 in the lipid particle. TAG lipase (1-18:0, 2-18:1, 3-16:0), lipid particle (arm), encoded by LDH1 [W0T5P9_KLUMD] or TGL4 [W0T7F0_KLUMD] or TGL3 [W0T3Z8_KLUMD] or TGL5 [YOR081C].
- 1.7738e-06 prot_W0T5P9 [cytoplasm] + pmet_r_3288 [lipid particle] -> H+ [lipid particle] + palmitate [lipid particle] + diglyceride (1-18:0, 2-18:1) [lipid particle]. TAG lipase (1-18:0, 2-18:1, 3-16:0), lipid particle (No1), encoded by LDH1 [W0T5P9_KLUMD].
- palmitoleoyl-CoA(4-) + diglyceride (1-18:0, 2-18:1) -> coenzyme A + triglyceride (1-18:0, 2-18:1, 3-16:1) in the lipid particle. diacylglycerol acyltransferase (1-18:0, 2-18:1, 3-16:1), lipid particle (EC 2.3.1.20, 2.3.1.22), encoded by DGA1 [W0T776_KLUMD].
- triglyceride (1-18:0, 2-18:1, 3-16:1) + H2O -> pmet_r_3289 in the lipid particle. TAG lipase (1-18:0, 2-18:1, 3-16:1), lipid particle (arm), encoded by LDH1 [W0T5P9_KLUMD] or TGL4 [W0T7F0_KLUMD] or TGL3 [W0T3Z8_KLUMD] or TGL5 [YOR081C].
- 1.7738e-06 prot_W0T5P9 [cytoplasm] + pmet_r_3289 [lipid particle] -> H+ [lipid particle] + palmitoleate [lipid particle] + diglyceride (1-18:0, 2-18:1) [lipid particle]. TAG lipase (1-18:0, 2-18:1, 3-16:1), lipid particle (No1), encoded by LDH1 [W0T5P9_KLUMD].
- stearoyl-CoA + diglyceride (1-18:0, 2-18:1) -> coenzyme A + triglyceride (1-18:0, 2-18:1, 3-18:0) in the lipid particle. diacylglycerol acyltransferase (1-18:0, 2-18:1, 3-18:0), lipid particle (EC 2.3.1.20, 2.3.1.22), encoded by DGA1 [W0T776_KLUMD].
- triglyceride (1-18:0, 2-18:1, 3-18:0) + H2O -> pmet_r_3290 in the lipid particle. TAG lipase (1-18:0, 2-18:1, 3-18:0), lipid particle (arm), encoded by LDH1 [W0T5P9_KLUMD] or TGL4 [W0T7F0_KLUMD] or TGL3 [W0T3Z8_KLUMD] or TGL5 [YOR081C].
- 1.7738e-06 prot_W0T5P9 [cytoplasm] + pmet_r_3290 [lipid particle] -> H+ [lipid particle] + stearate [lipid particle] + diglyceride (1-18:0, 2-18:1) [lipid particle]. TAG lipase (1-18:0, 2-18:1, 3-18:0), lipid particle (No1), encoded by LDH1 [W0T5P9_KLUMD].
- oleoyl-CoA + diglyceride (1-18:0, 2-18:1) -> coenzyme A + triglyceride (1-18:0, 2-18:1, 3-18:1) in the lipid particle. diacylglycerol acyltransferase (1-18:0, 2-18:1, 3-18:1), lipid particle (EC 2.3.1.20, 2.3.1.22), encoded by DGA1 [W0T776_KLUMD].
- triglyceride (1-18:0, 2-18:1, 3-18:1) + H2O -> pmet_r_3291 in the lipid particle. TAG lipase (1-18:0, 2-18:1, 3-18:1), lipid particle (arm), encoded by LDH1 [W0T5P9_KLUMD] or TGL4 [W0T7F0_KLUMD] or TGL3 [W0T3Z8_KLUMD] or TGL5 [YOR081C].
- 1.7738e-06 prot_W0T5P9 [cytoplasm] + pmet_r_3291 [lipid particle] -> H+ [lipid particle] + oleate [lipid particle] + diglyceride (1-18:0, 2-18:1) [lipid particle]. TAG lipase (1-18:0, 2-18:1, 3-18:1), lipid particle (No1), encoded by LDH1 [W0T5P9_KLUMD].
- diglyceride (1-18:0, 2-18:1) + H2O -> H+ + oleate + 1-monoglyceride (18:0) in the lipid particle. DAG lipase (1-18:0, 2-18:1), lipid particle (EC 3.1.1.3), encoded by TGL3 [W0T3Z8_KLUMD].
- 1.7738e-06 prot_W0T7F0 [cytoplasm] + pmet_r_3291 [lipid particle] -> H+ [lipid particle] + oleate [lipid particle] + diglyceride (1-18:0, 2-18:1) [lipid particle]. TAG lipase (1-18:0, 2-18:1, 3-18:1), lipid particle (No2), encoded by TGL4 [W0T7F0_KLUMD].
- 1.7738e-06 prot_W0T3Z8 [cytoplasm] + pmet_r_3291 [lipid particle] -> H+ [lipid particle] + oleate [lipid particle] + diglyceride (1-18:0, 2-18:1) [lipid particle]. TAG lipase (1-18:0, 2-18:1, 3-18:1), lipid particle (No3), encoded by TGL3 [W0T3Z8_KLUMD].
- 1.7738e-06 prot_W0T7F0 [cytoplasm] + pmet_r_3290 [lipid particle] -> H+ [lipid particle] + stearate [lipid particle] + diglyceride (1-18:0, 2-18:1) [lipid particle]. TAG lipase (1-18:0, 2-18:1, 3-18:0), lipid particle (No2), encoded by TGL4 [W0T7F0_KLUMD].
- 1.7738e-06 prot_W0T3Z8 [cytoplasm] + pmet_r_3290 [lipid particle] -> H+ [lipid particle] + stearate [lipid particle] + diglyceride (1-18:0, 2-18:1) [lipid particle]. TAG lipase (1-18:0, 2-18:1, 3-18:0), lipid particle (No3), encoded by TGL3 [W0T3Z8_KLUMD].
- 1.7738e-06 prot_W0T7F0 [cytoplasm] + pmet_r_3289 [lipid particle] -> H+ [lipid particle] + palmitoleate [lipid particle] + diglyceride (1-18:0, 2-18:1) [lipid particle]. TAG lipase (1-18:0, 2-18:1, 3-16:1), lipid particle (No2), encoded by TGL4 [W0T7F0_KLUMD].
- 1.7738e-06 prot_W0T3Z8 [cytoplasm] + pmet_r_3289 [lipid particle] -> H+ [lipid particle] + palmitoleate [lipid particle] + diglyceride (1-18:0, 2-18:1) [lipid particle]. TAG lipase (1-18:0, 2-18:1, 3-16:1), lipid particle (No3), encoded by TGL3 [W0T3Z8_KLUMD].
- 1.7738e-06 prot_W0T7F0 [cytoplasm] + pmet_r_3288 [lipid particle] -> H+ [lipid particle] + palmitate [lipid particle] + diglyceride (1-18:0, 2-18:1) [lipid particle]. TAG lipase (1-18:0, 2-18:1, 3-16:0), lipid particle (No2), encoded by TGL4 [W0T7F0_KLUMD].
- 1.7738e-06 prot_W0T3Z8 [cytoplasm] + pmet_r_3288 [lipid particle] -> H+ [lipid particle] + palmitate [lipid particle] + diglyceride (1-18:0, 2-18:1) [lipid particle]. TAG lipase (1-18:0, 2-18:1, 3-16:0), lipid particle (No3), encoded by TGL3 [W0T3Z8_KLUMD].
- palmitoyl-CoA + diglyceride (1-18:1, 2-16:1) -> coenzyme A + triglyceride (1-18:1, 2-16:1, 3-16:0) in the lipid particle. diacylglycerol acyltransferase (1-18:1, 2-16:1, 3-16:0), lipid particle (EC 2.3.1.20, 2.3.1.22), encoded by DGA1 [W0T776_KLUMD].
- triglyceride (1-18:1, 2-16:1, 3-16:0) + H2O -> pmet_r_3276 in the lipid particle. TAG lipase (1-18:1, 2-16:1, 3-16:0), lipid particle (arm), encoded by LDH1 [W0T5P9_KLUMD] or TGL4 [W0T7F0_KLUMD] or TGL3 [W0T3Z8_KLUMD] or TGL5 [YOR081C].
- 1.7738e-06 prot_W0T5P9 [cytoplasm] + pmet_r_3276 [lipid particle] -> H+ [lipid particle] + palmitate [lipid particle] + diglyceride (1-18:1, 2-16:1) [lipid particle]. TAG lipase (1-18:1, 2-16:1, 3-16:0), lipid particle (No1), encoded by LDH1 [W0T5P9_KLUMD].
- palmitoleoyl-CoA(4-) + diglyceride (1-18:1, 2-16:1) -> coenzyme A + triglyceride (1-18:1, 2-16:1, 3-16:1) in the lipid particle. diacylglycerol acyltransferase (1-18:1, 2-16:1, 3-16:1), lipid particle (EC 2.3.1.20, 2.3.1.22), encoded by DGA1 [W0T776_KLUMD].
- triglyceride (1-18:1, 2-16:1, 3-16:1) + H2O -> pmet_r_3277 in the lipid particle. TAG lipase (1-18:1, 2-16:1, 3-16:1), lipid particle (arm), encoded by LDH1 [W0T5P9_KLUMD] or TGL4 [W0T7F0_KLUMD] or TGL3 [W0T3Z8_KLUMD] or TGL5 [YOR081C].
- 1.7738e-06 prot_W0T5P9 [cytoplasm] + pmet_r_3277 [lipid particle] -> H+ [lipid particle] + palmitoleate [lipid particle] + diglyceride (1-18:1, 2-16:1) [lipid particle]. TAG lipase (1-18:1, 2-16:1, 3-16:1), lipid particle (No1), encoded by LDH1 [W0T5P9_KLUMD].
- stearoyl-CoA + diglyceride (1-18:1, 2-16:1) -> coenzyme A + triglyceride (1-18:1, 2-16:1, 3-18:0) in the lipid particle. diacylglycerol acyltransferase (1-18:1, 2-16:1, 3-18:0), lipid particle (EC 2.3.1.20, 2.3.1.22), encoded by DGA1 [W0T776_KLUMD].
- triglyceride (1-18:1, 2-16:1, 3-18:0) + H2O -> pmet_r_3278 in the lipid particle. TAG lipase (1-18:1, 2-16:1, 3-18:0), lipid particle (arm), encoded by LDH1 [W0T5P9_KLUMD] or TGL4 [W0T7F0_KLUMD] or TGL3 [W0T3Z8_KLUMD] or TGL5 [YOR081C].
- 1.7738e-06 prot_W0T5P9 [cytoplasm] + pmet_r_3278 [lipid particle] -> H+ [lipid particle] + stearate [lipid particle] + diglyceride (1-18:1, 2-16:1) [lipid particle]. TAG lipase (1-18:1, 2-16:1, 3-18:0), lipid particle (No1), encoded by LDH1 [W0T5P9_KLUMD].
- oleoyl-CoA + diglyceride (1-18:1, 2-16:1) -> coenzyme A + triglyceride (1-18:1, 2-16:1, 3-18:1) in the lipid particle. diacylglycerol acyltransferase (1-18:1, 2-16:1, 3-18:1), lipid particle (EC 2.3.1.20, 2.3.1.22), encoded by DGA1 [W0T776_KLUMD].
- triglyceride (1-18:1, 2-16:1, 3-18:1) + H2O -> pmet_r_3279 in the lipid particle. TAG lipase (1-18:1, 2-16:1, 3-18:1), lipid particle (arm), encoded by LDH1 [W0T5P9_KLUMD] or TGL4 [W0T7F0_KLUMD] or TGL3 [W0T3Z8_KLUMD] or TGL5 [YOR081C].
- 1.7738e-06 prot_W0T5P9 [cytoplasm] + pmet_r_3279 [lipid particle] -> H+ [lipid particle] + oleate [lipid particle] + diglyceride (1-18:1, 2-16:1) [lipid particle]. TAG lipase (1-18:1, 2-16:1, 3-18:1), lipid particle (No1), encoded by LDH1 [W0T5P9_KLUMD].
- diglyceride (1-18:1, 2-16:1) + H2O -> H+ + palmitoleate + 1-monoglyceride (18:1) in the lipid particle. DAG lipase (1-18:1, 2-16:1), lipid particle (EC 3.1.1.3), encoded by TGL3 [W0T3Z8_KLUMD].
- H2O + 1-monoglyceride (18:1) -> H+ + oleate + glycerol in the lipid particle. MAG lipase (1-18:1), lipid particle (EC 3.1.1.23), encoded by YJU3 [W0TDJ9_KLUMD].
- 1.7738e-06 prot_W0T7F0 [cytoplasm] + pmet_r_3279 [lipid particle] -> H+ [lipid particle] + oleate [lipid particle] + diglyceride (1-18:1, 2-16:1) [lipid particle]. TAG lipase (1-18:1, 2-16:1, 3-18:1), lipid particle (No2), encoded by TGL4 [W0T7F0_KLUMD].
- 1.7738e-06 prot_W0T3Z8 [cytoplasm] + pmet_r_3279 [lipid particle] -> H+ [lipid particle] + oleate [lipid particle] + diglyceride (1-18:1, 2-16:1) [lipid particle]. TAG lipase (1-18:1, 2-16:1, 3-18:1), lipid particle (No3), encoded by TGL3 [W0T3Z8_KLUMD].
- 1.7738e-06 prot_W0T7F0 [cytoplasm] + pmet_r_3278 [lipid particle] -> H+ [lipid particle] + stearate [lipid particle] + diglyceride (1-18:1, 2-16:1) [lipid particle]. TAG lipase (1-18:1, 2-16:1, 3-18:0), lipid particle (No2), encoded by TGL4 [W0T7F0_KLUMD].
- 1.7738e-06 prot_W0T3Z8 [cytoplasm] + pmet_r_3278 [lipid particle] -> H+ [lipid particle] + stearate [lipid particle] + diglyceride (1-18:1, 2-16:1) [lipid particle]. TAG lipase (1-18:1, 2-16:1, 3-18:0), lipid particle (No3), encoded by TGL3 [W0T3Z8_KLUMD].
- 1.7738e-06 prot_W0T7F0 [cytoplasm] + pmet_r_3277 [lipid particle] -> H+ [lipid particle] + palmitoleate [lipid particle] + diglyceride (1-18:1, 2-16:1) [lipid particle]. TAG lipase (1-18:1, 2-16:1, 3-16:1), lipid particle (No2), encoded by TGL4 [W0T7F0_KLUMD].
- 1.7738e-06 prot_W0T3Z8 [cytoplasm] + pmet_r_3277 [lipid particle] -> H+ [lipid particle] + palmitoleate [lipid particle] + diglyceride (1-18:1, 2-16:1) [lipid particle]. TAG lipase (1-18:1, 2-16:1, 3-16:1), lipid particle (No3), encoded by TGL3 [W0T3Z8_KLUMD].
- 1.7738e-06 prot_W0T7F0 [cytoplasm] + pmet_r_3276 [lipid particle] -> H+ [lipid particle] + palmitate [lipid particle] + diglyceride (1-18:1, 2-16:1) [lipid particle]. TAG lipase (1-18:1, 2-16:1, 3-16:0), lipid particle (No2), encoded by TGL4 [W0T7F0_KLUMD].
- 1.7738e-06 prot_W0T3Z8 [cytoplasm] + pmet_r_3276 [lipid particle] -> H+ [lipid particle] + palmitate [lipid particle] + diglyceride (1-18:1, 2-16:1) [lipid particle]. TAG lipase (1-18:1, 2-16:1, 3-16:0), lipid particle (No3), encoded by TGL3 [W0T3Z8_KLUMD].
- palmitoyl-CoA + diglyceride (1-18:1, 2-18:1) -> coenzyme A + triglyceride (1-18:1, 2-18:1, 3-16:0) in the lipid particle. diacylglycerol acyltransferase (1-18:1, 2-18:1, 3-16:0), lipid particle (EC 2.3.1.20, 2.3.1.22), encoded by DGA1 [W0T776_KLUMD].
- triglyceride (1-18:1, 2-18:1, 3-16:0) + H2O -> pmet_r_3292 in the lipid particle. TAG lipase (1-18:1, 2-18:1, 3-16:0), lipid particle (arm), encoded by LDH1 [W0T5P9_KLUMD] or TGL4 [W0T7F0_KLUMD] or TGL3 [W0T3Z8_KLUMD] or TGL5 [YOR081C].
- 1.7738e-06 prot_W0T5P9 [cytoplasm] + pmet_r_3292 [lipid particle] -> H+ [lipid particle] + palmitate [lipid particle] + diglyceride (1-18:1, 2-18:1) [lipid particle]. TAG lipase (1-18:1, 2-18:1, 3-16:0), lipid particle (No1), encoded by LDH1 [W0T5P9_KLUMD].
- palmitoleoyl-CoA(4-) + diglyceride (1-18:1, 2-18:1) -> coenzyme A + triglyceride (1-18:1, 2-18:1, 3-16:1) in the lipid particle. diacylglycerol acyltransferase (1-18:1, 2-18:1, 3-16:1), lipid particle (EC 2.3.1.20, 2.3.1.22), encoded by DGA1 [W0T776_KLUMD].
- triglyceride (1-18:1, 2-18:1, 3-16:1) + H2O -> pmet_r_3293 in the lipid particle. TAG lipase (1-18:1, 2-18:1, 3-16:1), lipid particle (arm), encoded by LDH1 [W0T5P9_KLUMD] or TGL4 [W0T7F0_KLUMD] or TGL3 [W0T3Z8_KLUMD] or TGL5 [YOR081C].
- 1.7738e-06 prot_W0T5P9 [cytoplasm] + pmet_r_3293 [lipid particle] -> H+ [lipid particle] + palmitoleate [lipid particle] + diglyceride (1-18:1, 2-18:1) [lipid particle]. TAG lipase (1-18:1, 2-18:1, 3-16:1), lipid particle (No1), encoded by LDH1 [W0T5P9_KLUMD].
- stearoyl-CoA + diglyceride (1-18:1, 2-18:1) -> coenzyme A + triglyceride (1-18:1, 2-18:1, 3-18:0) in the lipid particle. diacylglycerol acyltransferase (1-18:1, 2-18:1, 3-18:0), lipid particle (EC 2.3.1.20, 2.3.1.22), encoded by DGA1 [W0T776_KLUMD].
- triglyceride (1-18:1, 2-18:1, 3-18:0) + H2O -> pmet_r_3294 in the lipid particle. TAG lipase (1-18:1, 2-18:1, 3-18:0), lipid particle (arm), encoded by LDH1 [W0T5P9_KLUMD] or TGL4 [W0T7F0_KLUMD] or TGL3 [W0T3Z8_KLUMD] or TGL5 [YOR081C].
- 1.7738e-06 prot_W0T5P9 [cytoplasm] + pmet_r_3294 [lipid particle] -> H+ [lipid particle] + stearate [lipid particle] + diglyceride (1-18:1, 2-18:1) [lipid particle]. TAG lipase (1-18:1, 2-18:1, 3-18:0), lipid particle (No1), encoded by LDH1 [W0T5P9_KLUMD].
- oleoyl-CoA + diglyceride (1-18:1, 2-18:1) -> coenzyme A + triglyceride (1-18:1, 2-18:1, 3-18:1) in the lipid particle. diacylglycerol acyltransferase (1-18:1, 2-18:1, 3-18:1), lipid particle (EC 2.3.1.20, 2.3.1.22), encoded by DGA1 [W0T776_KLUMD].
- triglyceride (1-18:1, 2-18:1, 3-18:1) + H2O -> pmet_r_3295 in the lipid particle. TAG lipase (1-18:1, 2-18:1, 3-18:1), lipid particle (arm), encoded by LDH1 [W0T5P9_KLUMD] or TGL4 [W0T7F0_KLUMD] or TGL3 [W0T3Z8_KLUMD] or TGL5 [YOR081C].
- 1.7738e-06 prot_W0T5P9 [cytoplasm] + pmet_r_3295 [lipid particle] -> H+ [lipid particle] + oleate [lipid particle] + diglyceride (1-18:1, 2-18:1) [lipid particle]. TAG lipase (1-18:1, 2-18:1, 3-18:1), lipid particle (No1), encoded by LDH1 [W0T5P9_KLUMD].
- diglyceride (1-18:1, 2-18:1) + H2O -> H+ + oleate + 1-monoglyceride (18:1) in the lipid particle. DAG lipase (1-18:1, 2-18:1), lipid particle (EC 3.1.1.3), encoded by TGL3 [W0T3Z8_KLUMD].
- 1.7738e-06 prot_W0T7F0 [cytoplasm] + pmet_r_3295 [lipid particle] -> H+ [lipid particle] + oleate [lipid particle] + diglyceride (1-18:1, 2-18:1) [lipid particle]. TAG lipase (1-18:1, 2-18:1, 3-18:1), lipid particle (No2), encoded by TGL4 [W0T7F0_KLUMD].
- 1.7738e-06 prot_W0T3Z8 [cytoplasm] + pmet_r_3295 [lipid particle] -> H+ [lipid particle] + oleate [lipid particle] + diglyceride (1-18:1, 2-18:1) [lipid particle]. TAG lipase (1-18:1, 2-18:1, 3-18:1), lipid particle (No3), encoded by TGL3 [W0T3Z8_KLUMD].
- 1.7738e-06 prot_W0T7F0 [cytoplasm] + pmet_r_3294 [lipid particle] -> H+ [lipid particle] + stearate [lipid particle] + diglyceride (1-18:1, 2-18:1) [lipid particle]. TAG lipase (1-18:1, 2-18:1, 3-18:0), lipid particle (No2), encoded by TGL4 [W0T7F0_KLUMD].
- 1.7738e-06 prot_W0T3Z8 [cytoplasm] + pmet_r_3294 [lipid particle] -> H+ [lipid particle] + stearate [lipid particle] + diglyceride (1-18:1, 2-18:1) [lipid particle]. TAG lipase (1-18:1, 2-18:1, 3-18:0), lipid particle (No3), encoded by TGL3 [W0T3Z8_KLUMD].
- 1.7738e-06 prot_W0T7F0 [cytoplasm] + pmet_r_3293 [lipid particle] -> H+ [lipid particle] + palmitoleate [lipid particle] + diglyceride (1-18:1, 2-18:1) [lipid particle]. TAG lipase (1-18:1, 2-18:1, 3-16:1), lipid particle (No2), encoded by TGL4 [W0T7F0_KLUMD].
- 1.7738e-06 prot_W0T3Z8 [cytoplasm] + pmet_r_3293 [lipid particle] -> H+ [lipid particle] + palmitoleate [lipid particle] + diglyceride (1-18:1, 2-18:1) [lipid particle]. TAG lipase (1-18:1, 2-18:1, 3-16:1), lipid particle (No3), encoded by TGL3 [W0T3Z8_KLUMD].
- 1.7738e-06 prot_W0T7F0 [cytoplasm] + pmet_r_3292 [lipid particle] -> H+ [lipid particle] + palmitate [lipid particle] + diglyceride (1-18:1, 2-18:1) [lipid particle]. TAG lipase (1-18:1, 2-18:1, 3-16:0), lipid particle (No2), encoded by TGL4 [W0T7F0_KLUMD].
- 1.7738e-06 prot_W0T3Z8 [cytoplasm] + pmet_r_3292 [lipid particle] -> H+ [lipid particle] + palmitate [lipid particle] + diglyceride (1-18:1, 2-18:1) [lipid particle]. TAG lipase (1-18:1, 2-18:1, 3-16:0), lipid particle (No3), encoded by TGL3 [W0T3Z8_KLUMD].